Organism: Mus musculus (translated from human by orthology)

Regulation collected from pathway and interaction resources:
- Ar (Androgen receptor) regulates transcription of [this gene product] [HTRIdb; PMID 20610535]
- Creb1 (Cyclic AMP-responsive element-binding protein 1) induces transcription of [this gene product] [ExTRI, NTNU.Curated; PMID 20053791]
- Binding partners, no direction known: Mllt1 [HINT, IntAct, SPIKE; PMID 20153263, 20203130]; Mllt10 [BioGRID, HINT, HPRD, IntAct; PMID 15851025, 31527241, 20203130, 21103407, 26496610, 33993518]; Mllt3 [BioGRID, DIP, HINT, IntAct, Lit-BM-17, SPIKE; PMID 17332896, 23260655, 16636056, 20153263, 20203130, 25921540, 26496610, 20431927, 20854876, 21873227, 21896721, 25417107]; Mllt6 [HINT, Lit-BM-17; PMID 19864429, 20203130, 26496610, 33961781]

Target: Dot1l
Identifier: Q6XZL8
Protein name: Histone-lysine N-methyltransferase, H3 lysine-79 specific